One subsystem of AGORA2 Lactobacillus apis LMG 26964, a genome-scale metabolic model of Lactobacillus apis LMG 26964, version 2.01: 62 reactions and 20 genes.
Reactions are grouped by the subsystem they have in other AGORA2 strains.

- N-Acetyl-beta-D-mannosaminyl-1,4-N-acetyl-D- glucosaminyldiphosphoundecaprenol + 45 CDPglycerol <=> 45 CMP + 45 H+ + Prenol-45n teichoic acid in the cytoplasm. CDP-glycerol polyglycerophosphate glycerophosphotransferase, encoded by CRG87_RS00410 and unknown gene.
- 45 D-alanine + 45 ATP + Prenol-45n teichoic acid => 45 AMP + 45 H2O + 45 Diphosphate + Prenol-45n teichoic acid-alanine substituted in the cytoplasm. D-alanine-polyphosphoribitol ligase, encoded by unknown genes and CRG87_RS07950.
- Peptidoglycan polymer (n-1 subunits) + Prenol-45n teichoic acid-alanine substituted <=> glycerol teichoic acid (n=45), linked, D-ala substituted + Undecaprenyl phosphate in the cytoplasm. Teichoic acid D-alanine substituted export, no gene assigned.
- UDP-N-acetyl-alpha-D-glucosamine(2-) + Undecaprenyl phosphate => UMP + Undecaprenyl diphospho N-acetyl-glucosamine in the cytoplasm. UDP-N-acetylglucosamine:undecaprenylphosphate N-acetylglucosamine -1-phosphate transferase (EC 2.7.8.33), encoded by CRG87_RS00875.
- H2O + 30 UDP-N-acetyl-D-galactosamine(2-) + 30 UDPglucose <=> minor teichoic acid (acetylgalactosamine glucose phosphate, n=30) + 30 UDP + 30 UMP in the cytoplasm. Minor teichoic acid synthesis (n=30), no gene assigned.
- UDP-N-acetylmuramoyl-L-alanyl-gamma-D-glutamyl-L-lysyl-D-alanyl-D-alanine + Undecaprenyl phosphate => Undecaprenyl-diphospho-N-acetylmuramoyl-L-alanyl-gamma-D-glutamyl-L-lysyl-D-alanyl-D-alanine + UMP in the cytoplasm. phospho-N-acetylmuramoyl-pentapeptide-transferase (gamma-glutamate) (EC 2.7.8.13), encoded by CRG87_RS01685.
- Undecaprenyl-diphospho-N-acetylmuramoyl-L-alanyl-gamma-D-glutamyl-L-lysyl-D-alanyl-D-alanine + UDP-N-acetyl-alpha-D-glucosamine(2-) => H+ + Undecaprenyl-diphospho-N-acetylmuramoyl-(N-acetylglucosamine)-L-alanyl-gamma-D-glutamyl-L-lysyl-D-alanyl-D-alanine + UDP in the cytoplasm. UDP-N-acetylglucosamine-N-acetylmuramyl-(pentapeptide)pyrophosphoryl-undecaprenol N-acetylglucosamine transferase (EC 2.4.1.227), encoded by CRG87_RS01695.
- ATP + Ammonium + Undecaprenyl-diphospho-N-acetylmuramoyl-(N-acetylglucosamine)-L-alanyl-gamma-D-glutamyl-L-lysyl-D-alanyl-D-alanine => ADP + H+ + phosphate + Undecaprenyl-diphospho-N-acetylmuramoyl-(N-acetylglucosamine)-L-alanyl-D-isoglutaminyl-L-lysyl-D-alanyl-D-alanine in the cytoplasm. glutamine synthetase (uaaGgla) (EC 6.3.1.2), encoded by CRG87_RS03360.
- Undecaprenyl phosphate + UDP-N-acetylmuramoyl-L-alanyl-D-glutamyl-meso-2,6-diaminopimeloyl-D-alanyl-D-alanine => Undecaprenyl-diphospho-N-acetylmuramoyl-L-alanyl-D-glutamyl-meso-2,6-diaminopimeloyl-D-alanyl-D-alanine + UMP in the cytoplasm. phospho-N-acetylmuramoyl-pentapeptide-transferase (meso-2,6-diaminopimelate) (EC 2.7.8.13), encoded by CRG87_RS01685.
- UDP-N-acetyl-alpha-D-glucosamine(2-) + Undecaprenyl-diphospho-N-acetylmuramoyl-L-alanyl-D-glutamyl-meso-2,6-diaminopimeloyl-D-alanyl-D-alanine => H+ + Undecaprenyl-diphospho-N-acetylmuramoyl-(N-acetylglucosamine)-L-ala-D-glu-meso-2,6-diaminopimeloyl-D-ala-D-ala + UDP in the cytoplasm. UDP-N-acetylglucosamine-N-acetylmuramyl-(pentapeptide)pyrophosphoryl-undecaprenol N-acetylglucosamine transferase (EC 2.4.1.227), encoded by CRG87_RS01695.
- ATP + Ammonium + Undecaprenyl-diphospho-N-acetylmuramoyl-(N-acetylglucosamine)-L-ala-D-glu-meso-2,6-diaminopimeloyl-D-ala-D-ala => ADP + H+ + phosphate + Undecaprenyl-diphospho-N-acetylmuramoyl-(N-acetylglucosamine)-L-alanyl-D-glutaminyl-meso-2,6-diaminopimeloyl-D-alanyl-D-alanine in the cytoplasm. glutamine synthetase (uaagmda) (EC 6.3.1.2), encoded by CRG87_RS03360.
- Peptidoglycan polymer (n-1 subunits) + H+ + Undecaprenyl-diphospho-N-acetylmuramoyl-(N-acetylglucosamine)-L-ala-D-glu-meso-2,6-diaminopimeloyl-D-ala-D-ala => Peptidoglycan polymer (n subunits) + CO2 + Undecaprenyl diphosphate in the cytoplasm. Peptidoglycan subunit synthesis, encoded by CRG87_RS03635 or CRG87_RS02255.
- H2O + Undecaprenyl diphosphate => H+ + phosphate + Undecaprenyl phosphate in the cytoplasm. undecaprenyl-diphosphatase (EC 3.6.1.27), no gene assigned.
- Peptidoglycan polymer (n-1 subunits) + Prenol-45n teichoic acid-glucose substituted <=> glycerol teichoic acid (n=45), linked, glucose substituted + Undecaprenyl phosphate in the cytoplasm. Teichoic acid glucose substituted export, no gene assigned.
- Peptidoglycan polymer (n-1 subunits) + Prenol-45n teichoic acid <=> glycerol teichoic acid (n=45), linked, unsubstituted + Undecaprenyl phosphate in the cytoplasm. Teichoic acid unsubstituted export, no gene assigned.
- Prenol-45n teichoic acid + 45 UDPglucose <=> 45 H+ + Prenol-45n teichoic acid-glucose substituted + 45 UDP in the cytoplasm. Polyglycerol-phosphate alpha-glucosyltransferase, encoded by CRG87_RS01155 or CRG87_RS01160 or CRG87_RS01165 or CRG87_RS04535.
- Acetyl-CoA + D-Glucosamine 1-phosphate => N-Acetyl-D-glucosamine 1-phosphate + CoA + H+ in the cytoplasm. glucosamine-1-phosphate N-acetyltransferase (EC 2.3.1.157), encoded by CRG87_RS05350 and CRG87_RS05350.
- ATP + Ammonium + Undecaprenyl-diphospho-N-acetylmuramoyl-(N-acetylglucosamine)-L-alanyl-D-glutamyl-L-lysyl-D-alanyl-D-alanine => ADP + H+ + phosphate + Undecaprenyl-diphospho-N-acetylmuramoyl-(N-acetylglucosamine)-L-alanyl-D-glutaminyl-L-lysyl-D-alanyl-D-alanine in the cytoplasm. glutamine synthetase (uaaAgld) (EC 6.3.1.2), encoded by CRG87_RS03360.
- Glycerol 3-phosphate + fa6coa,Iso-C16:0 CoA Isohexadecanoyl-CoA <=> 1-hexadecanoyl-sn-glycerol 3-phosphate + CoA in the cytoplasm. Hexadecanoyl(palmitoyl)-glycerol-3-phosphate O-acyltransferase, encoded by CRG87_RS03120 and CRG87_RS02140.
- 1,2-Diisoheptadecanoyl-sn-glycerol + UDPglucose <=> H+ + Monoglucosyl-1,2 diisoheptadecanoylglycerol + UDP in the cytoplasm. isoheptadecanoyl-UDP-glucosyltransferase (monoglucosyl), no gene assigned.
- Monoglucosyl-1,2 diisoheptadecanoylglycerol + UDPglucose <=> Diglucosyl-1,2 diisoheptadecanoylglycerol + H+ + UDP in the cytoplasm. isoheptadecanoyl-UDP-glucosyltransferase (diglucosyl), no gene assigned.
- 24 CDPglycerol + Diglucosyl-1,2 diisoheptadecanoylglycerol <=> 24 CMP + 24 H+ + Isoheptadecanoyllipoteichoic acid (n=24), linked, unsubstituted in the cytoplasm. isoheptadecanoyl-lipoteichoic acid synthesis (n=24), linked, unsubstituted (EC 2.7.8.12), encoded by CRG87_RS00410.
- Isoheptadecanoyllipoteichoic acid (n=24), linked, unsubstituted + 24 UDPglucose <=> 24 H+ + Isoheptadecanoyllipoteichoic acid (n=24), linked, glucose substituted + 24 UDP in the cytoplasm. Isoheptadecanoyl-lipoteichoic acid synthesis n=24 linked glucose substituted, encoded by CRG87_RS01165 or CRG87_RS04535 or CRG87_RS01160 or CRG87_RS01155.
- 24 D-alanine + 24 ATP + Isoheptadecanoyllipoteichoic acid (n=24), linked, unsubstituted => 24 AMP + 24 H2O + Isoheptadecanoyllipoteichoic acid (n=24), linked, D-alanine substituted + 24 Diphosphate in the cytoplasm. Isoheptadecanoyl-lipoteichoic acid synthesis n=24 unlinked D-alanine substituted, no gene assigned.
- Isoheptadecanoyllipoteichoic acid (n=24), linked, unsubstituted + 24 UDP-N-acetyl-alpha-D-glucosamine(2-) <=> 24 H+ + Isoheptadecanoyllipoteichoic acid (n=24), linked, N-acetyl-D-glucosamine + 24 UDP in the cytoplasm. isoheptadecanoyl-lipoteichoic acid synthesis (n=24), linked, N-acetylglucosamine substituted (EC 2.7.8.-), encoded by CRG87_RS00875.
- D-Glucosamine 1-phosphate <=> D-Glucosamine 6-phosphate in the cytoplasm. phosphoglucosamine mutase (EC 5.4.2.10), encoded by CRG87_RS01130.
- Glycerol 3-phosphate + Stearoyl-CoA (n-C18:0CoA) => 1-octadecanoyl-sn-glycerol 3-phosphate + CoA in the cytoplasm. Stearoyl-glycerol-3-phosphate O-acyltransferase, encoded by CRG87_RS02140 and CRG87_RS03120.
- 1,2-Diacyl-sn-glycerol (dioctadecanoyl, n-C18:0) + UDPglucose => H+ + Monoglucosyl-1,2 distearoylglycerol + UDP in the cytoplasm. Stearoyl-UDP-glucosyltransferase monoglucosyl, no gene assigned.
- Monoglucosyl-1,2 distearoylglycerol + UDPglucose => Diglucosyl-1,2 distearoylglycerol + H+ + UDP in the cytoplasm. Stearoyl-UDP-glucosyltransferase diglucosyl, no gene assigned.
- 24 CDPglycerol + Diglucosyl-1,2 distearoylglycerol <=> 24 CMP + 24 H+ + Stearoyllipoteichoic acid (n=24), linked, unsubstituted in the cytoplasm. stearoyl-lipoteichoic acid synthesis (n=24), linked, unsubstituted (EC 2.7.8.12), encoded by CRG87_RS00410.
- Stearoyllipoteichoic acid (n=24), linked, unsubstituted + 24 UDPglucose <=> 24 H+ + Stearoyllipoteichoic acid (n=24), linked, glucose substituted + 24 UDP in the cytoplasm. Stearoyl-lipoteichoic acsd synthesis n=24 linked glucose substituted, encoded by CRG87_RS04535 or CRG87_RS01165 or CRG87_RS01160 or CRG87_RS01155.
- 24 D-alanine + 24 ATP + Stearoyllipoteichoic acid (n=24), linked, unsubstituted => 24 AMP + 24 H2O + 24 Diphosphate + Stearoyllipoteichoic acid (n=24), linked, D-alanine substituted in the cytoplasm. Stearoyl-lipoteichoic acid synthesis n=24 unlinked D-alanine substituted, no gene assigned.
- Stearoyllipoteichoic acid (n=24), linked, unsubstituted + 24 UDP-N-acetyl-alpha-D-glucosamine(2-) <=> 24 H+ + Stearoyllipoteichoic acid (n=24), linked, N-acetyl-D-glucosamine + 24 UDP in the cytoplasm. stearoyl-lipoteichoic acid synthesis (n=24), linked, N-acetylglucosamine substituted (EC 2.7.8.-), encoded by CRG87_RS00875.
- Glycerol 3-phosphate + Tetradecanoyl-CoA (n-C14:0CoA) <=> 1-tetradecanoyl-sn-glycerol 3-phosphate + CoA in the cytoplasm. Tetradecanoyl-CoA(myristoyl)-glycerol-3-phosphate O-acyltransferase, encoded by CRG87_RS02140 and CRG87_RS03120.
- 24 CDPglycerol + Diglucosyl-1,2 dimyristoylglycerol <=> 24 CMP + 24 H+ + Myristoyllipoteichoic acid (n=24), linked, unsubstituted in the cytoplasm. myristoyl-lipoteichoic acid synthesis (n=24), linked, unsubstituted (EC 2.7.8.12), encoded by CRG87_RS00410.
- Myristoyllipoteichoic acid (n=24), linked, unsubstituted + 24 UDPglucose <=> 24 H+ + Myristoyllipoteichoic acid (n=24), linked, glucose substituted + 24 UDP in the cytoplasm. Myristoyl-lipoteichoic acid synthesis n=24 linked glucose substituted, encoded by CRG87_RS01155 or CRG87_RS01160 or CRG87_RS01165 or CRG87_RS04535.
- Myristoyllipoteichoic acid (n=24), linked, unsubstituted + 24 UDP-N-acetyl-alpha-D-glucosamine(2-) <=> 24 H+ + Myristoyllipoteichoic acid (n=24), linked, N-acetyl-D-glucosamine + 24 UDP in the cytoplasm. myristoyl-lipoteichoic acid synthesis (n=24), linked, N-acetylglucosamine substituted (EC 2.7.8.-), encoded by CRG87_RS00875.
- 24 CDPglycerol + Diglucosyl-1,2 dipalmitoylglycerol <=> 24 CMP + 24 H+ + Palmitoyllipoteichoic acid (n=24), linked, unsubstituted in the cytoplasm. palmitoyl-lipoteichoic acid synthesis (n=24), linked, unsubstituted (EC 2.7.8.12), encoded by CRG87_RS00410.
- Palmitoyllipoteichoic acid (n=24), linked, unsubstituted + 24 UDPglucose <=> 24 H+ + Palmitoyllipoteichoic acid (n=24), linked, glucose substituted + 24 UDP in the cytoplasm. Palmitoyl-lipoteichoic acid synthesis n=24 linked glucose substituted, encoded by CRG87_RS01155 or CRG87_RS01160 or CRG87_RS04535 or CRG87_RS01165.
- Palmitoyllipoteichoic acid (n=24), linked, unsubstituted + 24 UDP-N-acetyl-alpha-D-glucosamine(2-) <=> 24 H+ + Palmitoyllipoteichoic acid (n=24), linked, N-acetyl-D-glucosamine + 24 UDP in the cytoplasm. palmitoyl-lipoteichoic acid synthesis (n=24), linked, N-acetylglucosamine substituted (EC 2.7.8.-), encoded by CRG87_RS00875.
- 24 CDPglycerol + Diglucosyl-1,2 dianteisopentadecanoylglycerol <=> Anteisopentadecanoyllipoteichoic acid (n=24), linked, unsubstituted + 24 CMP + 24 H+ in the cytoplasm. anteisopentadecanoyl-lipoteichoic acid synthesis (n=24), linked, unsubstituted (EC 2.7.8.12), encoded by CRG87_RS00410.
- Anteisopentadecanoyllipoteichoic acid (n=24), linked, unsubstituted + 24 UDPglucose <=> Anteisopentadecanoyllipoteichoic acid (n=24), linked, glucose substituted + 24 H+ + 24 UDP in the cytoplasm. Anteisopentadecanoyl-lipoteichoic acid synthesis n=24 linked glucose substituted, encoded by CRG87_RS01165 or CRG87_RS04535 or CRG87_RS01160 or CRG87_RS01155.
- Anteisopentadecanoyllipoteichoic acid (n=24), linked, unsubstituted + 24 UDP-N-acetyl-alpha-D-glucosamine(2-) <=> Anteisopentadecanoyllipoteichoic acid (n=24), linked, N-acetyl-D-glucosamine + 24 H+ + 24 UDP in the cytoplasm. anteisopentadecanoyl-lipoteichoic acid synthesis (n=24), linked, N-acetylglucosamine substituted (EC 2.7.8.-), encoded by CRG87_RS00875.
- 24 CDPglycerol + Diglucosyl-1,2 dianteisoheptadecanoylglycerol <=> Anteisoheptadecanoyllipoteichoic acid (n=24), linked, unsubstituted + 24 CMP + 24 H+ in the cytoplasm. anteisoheptadecanoyl-lipoteichoic acid synthesis (n=24), linked, unsubstituted (EC 2.7.8.12), encoded by CRG87_RS00410.
- Anteisoheptadecanoyllipoteichoic acid (n=24), linked, unsubstituted + 24 UDPglucose <=> Anteisoheptadecanoyllipoteichoic acid (n=24), linked, glucose substituted + 24 H+ + 24 UDP in the cytoplasm. Anteisoheptadecanoyl-lipoteichoic acid synthesis n=24 linked glucose substituted, encoded by CRG87_RS01160 or CRG87_RS01155 or CRG87_RS04535 or CRG87_RS01165.
- Anteisoheptadecanoyllipoteichoic acid (n=24), linked, unsubstituted + 24 D-alanine + 24 ATP => Anteisoheptadecanoyllipoteichoic acid (n=24), linked, D-alanine substituted + 24 AMP + 24 H2O + 24 Diphosphate in the cytoplasm. Anteisoheptadecanoyl-lipoteichoic acid synthesis n=24 unlinked D-alanine substituted, no gene assigned.
- Anteisoheptadecanoyllipoteichoic acid (n=24), linked, unsubstituted + 24 UDP-N-acetyl-alpha-D-glucosamine(2-) <=> Anteisoheptadecanoyllipoteichoic acid (n=24), linked, N-acetyl-D-glucosamine + 24 H+ + 24 UDP in the cytoplasm. anteisoheptadecanoyl-lipoteichoic acid synthesis (n=24), linked, N-acetylglucosamine substituted (EC 2.7.8.-), encoded by CRG87_RS00875.
- 24 CDPglycerol + Diglucosyl-1,2 diisotetradecanoylglycerol <=> 24 CMP + 24 H+ + Isotetradecanoyllipoteichoic acid (n=24), linked, unsubstituted in the cytoplasm. isotetradecanoyl-lipoteichoic acid synthesis (n=24), linked, unsubstituted (EC 2.7.8.12), encoded by CRG87_RS00410.
- Isotetradecanoyllipoteichoic acid (n=24), linked, unsubstituted + 24 UDPglucose <=> 24 H+ + Isotetradecanoyllipoteichoic acid (n=24), linked, glucose substituted + 24 UDP in the cytoplasm. Isotetradecanoyl-lipoteichoic acid synthesis n=24 linked glucose substituted, encoded by CRG87_RS01160 or CRG87_RS01155 or CRG87_RS01165 or CRG87_RS04535.
- Isotetradecanoyllipoteichoic acid (n=24), linked, unsubstituted + 24 UDP-N-acetyl-alpha-D-glucosamine(2-) <=> 24 H+ + Isotetradecanoyllipoteichoic acid (n=24), linked, N-acetyl-D-glucosamine + 24 UDP in the cytoplasm. isotetradecanoyl-lipoteichoic acid synthesis (n=24), linked, N-acetylglucosamine substituted (EC 2.7.8.-), encoded by CRG87_RS00875.
- 24 CDPglycerol + Diglucosyl-1,2 diisopentadecanoylglycerol <=> 24 CMP + 24 H+ + Isopentadecanoyllipoteichoic acid (n=24), linked, unsubstituted in the cytoplasm. isopentadecanoyl-lipoteichoic acid synthesis (n=24), linked, unsubstituted (EC 2.7.8.12), encoded by CRG87_RS00410.
- Isopentadecanoyllipoteichoic acid (n=24), linked, unsubstituted + 24 UDPglucose <=> 24 H+ + Isopentadecanoyllipoteichoic acid (n=24), linked, glucose substituted + 24 UDP in the cytoplasm. Isopentadecanoyl-lipoteichoic acid synthesis n=24 linked glucose substituted, encoded by CRG87_RS04535 or CRG87_RS01165 or CRG87_RS01155 or CRG87_RS01160.
- Isopentadecanoyllipoteichoic acid (n=24), linked, unsubstituted + 24 UDP-N-acetyl-alpha-D-glucosamine(2-) <=> 24 H+ + Isopentadecanoyllipoteichoic acid (n=24), linked, N-acetyl-D-glucosamine + 24 UDP in the cytoplasm. isopentadecanoyl-lipoteichoic acid synthesis (n=24), linked, N-acetylglucosamine substituted (EC 2.7.8.-), encoded by CRG87_RS00875.
- 24 CDPglycerol + Diglucosyl-1,2 diisohexadecanoylglycerol <=> 24 CMP + 24 H+ + Isohexadecanoyllipoteichoic acid (n=24), linked, unsubstituted in the cytoplasm. isohexadecanoyl-lipoteichoic acid synthesis (n=24), linked, unsubstituted (EC 2.7.8.12), encoded by CRG87_RS00410.
- Isohexadecanoyllipoteichoic acid (n=24), linked, unsubstituted + 24 UDPglucose <=> 24 H+ + Isohexadecanoyllipoteichoic acid (n=24), linked, glucose substituted + 24 UDP in the cytoplasm. Isohexadecanoyl-lipoteichoic acid synthesis n=24 linked glucose substituted, encoded by CRG87_RS04535 or CRG87_RS01165 or CRG87_RS01155 or CRG87_RS01160.
- Isohexadecanoyllipoteichoic acid (n=24), linked, unsubstituted + 24 UDP-N-acetyl-alpha-D-glucosamine(2-) <=> 24 H+ + Isohexadecanoyllipoteichoic acid (n=24), linked, N-acetyl-D-glucosamine + 24 UDP in the cytoplasm. isohexadecanoyl-lipoteichoic acid synthesis (n=24), linked, N-acetylglucosamine substituted (EC 2.7.8.-), encoded by CRG87_RS00875.
- H+ + NADPH + UDP-N-acetyl-3-O-(1-carboxyvinyl)-D-glucosamine => NADP+ + UDP-N-acetylmuramate in the cytoplasm. UDP-N-acetylenolpyruvoylglucosamine reductase (EC 1.1.1.158), encoded by CRG87_RS01115.
- L-alanine + ATP + UDP-N-acetylmuramate => ADP + H+ + phosphate + UDP-N-acetylmuramoyl-L-alanine in the cytoplasm. UDP-N-acetylmuramoyl-L-alanine synthetase (EC 6.3.2.8), encoded by CRG87_RS03570.
- ATP + D-Glutamate + UDP-N-acetylmuramoyl-L-alanine => ADP + H+ + phosphate + UDP-N-acetylmuramoyl-L-alanyl-D-glutamate in the cytoplasm. UDP-N-acetylmuramoyl-L-alanyl-D-glutamate synthetase (EC 6.3.2.9), encoded by CRG87_RS01690.
- meso-2,6-Diaminoheptanedioate + ATP + UDP-N-acetylmuramoyl-L-alanyl-D-glutamate => ADP + H+ + phosphate + UDP-N-acetylmuramoyl-L-alanyl-D-gamma-glutamyl-meso-2,6-diaminopimelate in the cytoplasm. UDP-N-acetylmuramoyl-L-alanyl-D-glutamyl-meso-2,6-diaminopimelate synthetase (EC 6.3.2.13), no gene assigned.
- D-Alanyl-D-alanine + ATP + UDP-N-acetylmuramoyl-L-alanyl-D-gamma-glutamyl-meso-2,6-diaminopimelate => ADP + H+ + phosphate + UDP-N-acetylmuramoyl-L-alanyl-D-glutamyl-meso-2,6-diaminopimeloyl-D-alanyl-D-alanine in the cytoplasm. UDP-N-acetylmuramoyl-L-alanyl-D-glutamyl-meso-2,6-diaminopimeloyl-D-alanyl-D-alanine synthetase (EC 6.3.2.15), no gene assigned.
- Farnesyl diphosphate + 8 Isopentenyl diphosphate => 8 Diphosphate + Undecaprenyl diphosphate in the cytoplasm. Undecaprenyl diphosphate synthase (EC 2.5.1.31), encoded by CRG87_RS02870.

Genes: CRG87_RS00875, CRG87_RS07950, CRG87_RS00410, CRG87_RS05350, CRG87_RS03360, CRG87_RS03120, CRG87_RS02140, CRG87_RS01685, CRG87_RS03635, CRG87_RS02255, CRG87_RS01130, CRG87_RS01155, CRG87_RS01160, CRG87_RS01165, CRG87_RS04535, CRG87_RS01695, CRG87_RS01690, CRG87_RS03570, CRG87_RS01115, CRG87_RS02870

Subsystem: Cell wall biosynthesis